Organism: Humulus lupulus
Source: PlantRegMap
Method: promoter scan with the factor's binding motif, no further support

Genes with the motif in their promoter (297):
HL.SW.v1.0.G042149, HL.SW.v1.0.G036289, HL.SW.v1.0.G030163, HL.SW.v1.0.G022650, HL.SW.v1.0.G020668, HL.SW.v1.0.G007623, HL.SW.v1.0.G046197, HL.SW.v1.0.G007088, HL.SW.v1.0.G044629, HL.SW.v1.0.G046523, HL.SW.v1.0.G042607, HL.SW.v1.0.G010594, HL.SW.v1.0.G015723, HL.SW.v1.0.G010485, HL.SW.v1.0.G040422, HL.SW.v1.0.G025399, HL.SW.v1.0.G009743, HL.SW.v1.0.G041546, HL.SW.v1.0.G036956, HL.SW.v1.0.G001289, HL.SW.v1.0.G010131, HL.SW.v1.0.G030865, HL.SW.v1.0.G022753, HL.SW.v1.0.G010871, HL.SW.v1.0.G024849,
HL.SW.v1.0.G028354, HL.SW.v1.0.G044100, HL.SW.v1.0.G040623, HL.SW.v1.0.G031729, HL.SW.v1.0.G007025, HL.SW.v1.0.G046334, HL.SW.v1.0.G028482, HL.SW.v1.0.G043689, HL.SW.v1.0.G040106, HL.SW.v1.0.G030983, HL.SW.v1.0.G046674, HL.SW.v1.0.G038836, HL.SW.v1.0.G045142, HL.SW.v1.0.G000462, HL.SW.v1.0.G045724, HL.SW.v1.0.G023743, HL.SW.v1.0.G039043, HL.SW.v1.0.G020209, HL.SW.v1.0.G001449, HL.SW.v1.0.G046464, HL.SW.v1.0.G000256, HL.SW.v1.0.G032879, HL.SW.v1.0.G039163, HL.SW.v1.0.G002495, HL.SW.v1.0.G034454,
HL.SW.v1.0.G025251, HL.SW.v1.0.G023104, HL.SW.v1.0.G044530, HL.SW.v1.0.G026300, HL.SW.v1.0.G024252, HL.SW.v1.0.G025374, HL.SW.v1.0.G021197, HL.SW.v1.0.G011496, HL.SW.v1.0.G011558, HL.SW.v1.0.G041114, HL.SW.v1.0.G038524, HL.SW.v1.0.G016967, HL.SW.v1.0.G010462, HL.SW.v1.0.G034272, HL.SW.v1.0.G042117, HL.SW.v1.0.G006840, HL.SW.v1.0.G019744, HL.SW.v1.0.G031839, HL.SW.v1.0.G038580, HL.SW.v1.0.G007578, HL.SW.v1.0.G011218, HL.SW.v1.0.G003409, HL.SW.v1.0.G026484, HL.SW.v1.0.G044944, HL.SW.v1.0.G002233,
HL.SW.v1.0.G033856, HL.SW.v1.0.G030979, HL.SW.v1.0.G042572, HL.SW.v1.0.G035420, HL.SW.v1.0.G046657, HL.SW.v1.0.G016381, HL.SW.v1.0.G045622, HL.SW.v1.0.G002611, HL.SW.v1.0.G011146, HL.SW.v1.0.G003828, HL.SW.v1.0.G043652, HL.SW.v1.0.G002429, HL.SW.v1.0.G012192, HL.SW.v1.0.G007181, HL.SW.v1.0.G042479, HL.SW.v1.0.G002788, HL.SW.v1.0.G017153, HL.SW.v1.0.G012522, HL.SW.v1.0.G029127, HL.SW.v1.0.G014636, HL.SW.v1.0.G023581, HL.SW.v1.0.G000596, HL.SW.v1.0.G026917, HL.SW.v1.0.G013226, HL.SW.v1.0.G016382,
HL.SW.v1.0.G037095, HL.SW.v1.0.G041371, HL.SW.v1.0.G008708, HL.SW.v1.0.G009959, HL.SW.v1.0.G008436, HL.SW.v1.0.G014849, HL.SW.v1.0.G046026, HL.SW.v1.0.G044889, HL.SW.v1.0.G034317, HL.SW.v1.0.G020234, HL.SW.v1.0.G043071, HL.SW.v1.0.G003267, HL.SW.v1.0.G007737, HL.SW.v1.0.G038487, HL.SW.v1.0.G030227, HL.SW.v1.0.G018526, HL.SW.v1.0.G002175, HL.SW.v1.0.G029452, HL.SW.v1.0.G029613, HL.SW.v1.0.G003390, HL.SW.v1.0.G019720, HL.SW.v1.0.G014850, HL.SW.v1.0.G006128, HL.SW.v1.0.G034415, HL.SW.v1.0.G010215,
HL.SW.v1.0.G011839, HL.SW.v1.0.G005812, HL.SW.v1.0.G040763, HL.SW.v1.0.G001490, HL.SW.v1.0.G041577, HL.SW.v1.0.G023128, HL.SW.v1.0.G002738, HL.SW.v1.0.G012114, HL.SW.v1.0.G038117, HL.SW.v1.0.G013492, HL.SW.v1.0.G038633, HL.SW.v1.0.G032297, HL.SW.v1.0.G029747, HL.SW.v1.0.G043535, HL.SW.v1.0.G032256, HL.SW.v1.0.G001708, HL.SW.v1.0.G043287, HL.SW.v1.0.G028803, HL.SW.v1.0.G037406, HL.SW.v1.0.G020532, HL.SW.v1.0.G046378, HL.SW.v1.0.G025050, HL.SW.v1.0.G012953, HL.SW.v1.0.G025026, HL.SW.v1.0.G026035,
HL.SW.v1.0.G030665, HL.SW.v1.0.G033790, HL.SW.v1.0.G022490, HL.SW.v1.0.G035788, HL.SW.v1.0.G021579, HL.SW.v1.0.G029237, HL.SW.v1.0.G027334, HL.SW.v1.0.G035990, HL.SW.v1.0.G035856, HL.SW.v1.0.G025088, HL.SW.v1.0.G024906, HL.SW.v1.0.G027898, HL.SW.v1.0.G033535, HL.SW.v1.0.G043482, HL.SW.v1.0.G036781, HL.SW.v1.0.G015271, HL.SW.v1.0.G024773, HL.SW.v1.0.G011486, HL.SW.v1.0.G031867, HL.SW.v1.0.G007634, HL.SW.v1.0.G028492, HL.SW.v1.0.G036748, HL.SW.v1.0.G018272, HL.SW.v1.0.G042367, HL.SW.v1.0.G027047,
HL.SW.v1.0.G033323, HL.SW.v1.0.G017616, HL.SW.v1.0.G020091, HL.SW.v1.0.G000026, HL.SW.v1.0.G010708, HL.SW.v1.0.G014273, HL.SW.v1.0.G038815, HL.SW.v1.0.G041429, HL.SW.v1.0.G045841, HL.SW.v1.0.G029247, HL.SW.v1.0.G005941, HL.SW.v1.0.G014163, HL.SW.v1.0.G016641, HL.SW.v1.0.G007689, HL.SW.v1.0.G044364, HL.SW.v1.0.G030667, HL.SW.v1.0.G036429, HL.SW.v1.0.G041564, HL.SW.v1.0.G008220, HL.SW.v1.0.G015845, HL.SW.v1.0.G041598, HL.SW.v1.0.G029610, HL.SW.v1.0.G038873, HL.SW.v1.0.G013489, HL.SW.v1.0.G018378,
HL.SW.v1.0.G024670, HL.SW.v1.0.G015296, HL.SW.v1.0.G001029, HL.SW.v1.0.G020318, HL.SW.v1.0.G013214, HL.SW.v1.0.G013537, HL.SW.v1.0.G041034, HL.SW.v1.0.G044612, HL.SW.v1.0.G009288, HL.SW.v1.0.G028165, HL.SW.v1.0.G004833, HL.SW.v1.0.G008487, HL.SW.v1.0.G027903, HL.SW.v1.0.G025819, HL.SW.v1.0.G040627, HL.SW.v1.0.G036300, HL.SW.v1.0.G009441, HL.SW.v1.0.G016615, HL.SW.v1.0.G004584, HL.SW.v1.0.G020763, HL.SW.v1.0.G024510, HL.SW.v1.0.G011688, HL.SW.v1.0.G041474, HL.SW.v1.0.G006031, HL.SW.v1.0.G024263,
HL.SW.v1.0.G010592, HL.SW.v1.0.G026744, HL.SW.v1.0.G007743, HL.SW.v1.0.G026000, HL.SW.v1.0.G041991, HL.SW.v1.0.G041496, HL.SW.v1.0.G005424, HL.SW.v1.0.G013486, HL.SW.v1.0.G003120, HL.SW.v1.0.G031271, HL.SW.v1.0.G024612, HL.SW.v1.0.G045419, HL.SW.v1.0.G030760, HL.SW.v1.0.G004053, HL.SW.v1.0.G018193, HL.SW.v1.0.G018997, HL.SW.v1.0.G031655, HL.SW.v1.0.G005926, HL.SW.v1.0.G012141, HL.SW.v1.0.G039210, HL.SW.v1.0.G038444, HL.SW.v1.0.G042142, HL.SW.v1.0.G018105, HL.SW.v1.0.G008083, HL.SW.v1.0.G018492,
HL.SW.v1.0.G025092, HL.SW.v1.0.G016007, HL.SW.v1.0.G033685, HL.SW.v1.0.G024686, HL.SW.v1.0.G022432, HL.SW.v1.0.G022265, HL.SW.v1.0.G000372, HL.SW.v1.0.G015773, HL.SW.v1.0.G045236, HL.SW.v1.0.G022468, HL.SW.v1.0.G001685, HL.SW.v1.0.G044190, HL.SW.v1.0.G022295, HL.SW.v1.0.G037097, HL.SW.v1.0.G033324, HL.SW.v1.0.G045706, HL.SW.v1.0.G015721, HL.SW.v1.0.G024971, HL.SW.v1.0.G040086, HL.SW.v1.0.G029114, HL.SW.v1.0.G032849, HL.SW.v1.0.G045421, HL.SW.v1.0.G032229, HL.SW.v1.0.G038377, HL.SW.v1.0.G032451,
HL.SW.v1.0.G038802, HL.SW.v1.0.G014196, HL.SW.v1.0.G022228, HL.SW.v1.0.G023129, HL.SW.v1.0.G028575, HL.SW.v1.0.G009393, HL.SW.v1.0.G026590, HL.SW.v1.0.G026416, HL.SW.v1.0.G018136, HL.SW.v1.0.G022560, HL.SW.v1.0.G000257, HL.SW.v1.0.G037930, HL.SW.v1.0.G021885, HL.SW.v1.0.G026464, HL.SW.v1.0.G035441, HL.SW.v1.0.G036389, HL.SW.v1.0.G046295, HL.SW.v1.0.G005328, HL.SW.v1.0.G014532, HL.SW.v1.0.G018793, HL.SW.v1.0.G045385, HL.SW.v1.0.G021178

Regulon: HL.SW.v1.0.G002501 targets
